One subsystem of 16bestgem Pylaiella littoralis, a genome-scale metabolic model of Pylaiella littoralis: 7 reactions and 14 genes.

1. L-Aspartate-4-semialdehyde:NADP+ oxidoreductase (phosphorylating)
   L-aspartate 4-semialdehyde + phosphate + NADP+ <=> L-aspartyl-4-phosphate + NADPH + H+  (cytosol)
   Genes: P_littoralis_Contig624_30_2

2. ATP:L-aspartate 4-phosphotransferase
   L-aspartate + ATP => L-aspartyl-4-phosphate + ADP  (cytosol)
   Genes: (P_littoralis_Contig201_80_3) or (P_littoralis_Contig376_36_3) or (P_littoralis_Contig21_51_1 and P_littoralis_Contig90_93_1)

3. LL-2,6-Diaminoheptanedioate 2-epimerase
   L,L-diaminopimelate <=> meso-diaminopimelate  (cytosol)
   Genes: P_littoralis_Contig89_54_1

4. meso-2,6-Diaminoheptanedioate carboxy-lyase
   meso-diaminopimelate + H+ => L-lysine + CO2  (cytosol)
   Genes: (P_littoralis_Contig771_23_2) or (P_littoralis_Contig22_9_2)

5. L-Aspartate-4-semialdehyde hydro-lyase (adding pyruvate and
   pyruvate + L-aspartate 4-semialdehyde => (2S,4S)-4-hydroxy-2,3,4,5-tetrahydrodipicolinate + H2O + H+  (cytosol)
   Genes: (P_littoralis_Contig353_9_2) or (P_littoralis_Contig44_30_2) or (P_littoralis_Contig526_67_1)

6. RXN-14014
   (2S,4S)-4-hydroxy-2,3,4,5-tetrahydrodipicolinate + NAD(P)H + H+ => (S)-2,3,4,5-tetrahydrodipicolinate + NAD(P)+ + H2O  (cytosol)
   Genes: (P_littoralis_Contig26_21_2) or (P_littoralis_Contig1631_4_1)

7. LL-2,6-diaminoheptanedioate:2-oxoglutarate aminotransferase
   L,L-diaminopimelate + 2-oxoglutarate <=> (S)-2,3,4,5-tetrahydrodipicolinate + L-glutamate + H2O + H+  (cytosol)
   Genes: P_littoralis_Contig81_173_1

Genes: P_littoralis_Contig624_30_2, P_littoralis_Contig201_80_3, P_littoralis_Contig376_36_3, P_littoralis_Contig21_51_1, P_littoralis_Contig90_93_1, P_littoralis_Contig771_23_2, P_littoralis_Contig22_9_2, P_littoralis_Contig89_54_1, P_littoralis_Contig353_9_2, P_littoralis_Contig44_30_2, P_littoralis_Contig526_67_1, P_littoralis_Contig26_21_2, P_littoralis_Contig1631_4_1, P_littoralis_Contig81_173_1

Subsystem: L-lysine biosynthesis VI